Ribosome 30S subunit in Duganella dendranthematis AF9R3

Genome GCF_012849375.1 (Betaproteobacteria); 21 of 21 orthologous groups present.

- RpsA, Ribosomal protein S1 (COG0539): HH213_RS19035 (WP_110846857.1, 558 aa)
- RpsB, Ribosomal protein S2 (COG0052): HH213_RS27375 (WP_110849720.1, 250 aa)
- RpsC, Ribosomal protein S3 (COG0092): HH213_RS13210 (WP_110846391.1, 259 aa)
- RpsD, Ribosomal protein S4 or related protein (COG0522): HH213_RS13305 (WP_110846397.1, 207 aa)
- RpsE, Ribosomal protein S5 (COG0098): HH213_RS13265 (WP_072786822.1, 172 aa)
- RpsF, Ribosomal protein S6 (COG0360): HH213_RS03120 (WP_110844529.1, 128 aa)
- RpsG, Ribosomal protein S7 (COG0049): HH213_RS13125 (WP_110846374.1, 156 aa)
- RpsH, Ribosomal protein S8 (COG0096): HH213_RS13250 (WP_110846393.1, 131 aa)
- RpsI, Ribosomal protein S9 (COG0103): HH213_RS15505 (WP_110847422.1, 130 aa)
- RpsJ, Ribosomal protein S10 (COG0051): HH213_RS13140 (WP_005663509.1, 105 aa)
- RpsK, Ribosomal protein S11 (COG0100): HH213_RS13300 (WP_072786827.1, 134 aa)
- RpsL, Ribosomal protein S12 (COG0048): HH213_RS13120 (WP_092281397.1, 127 aa)
- RpsM, Ribosomal protein S13 (COG0099): HH213_RS13295 (WP_090192434.1, 121 aa)
- RpsN, Ribosomal protein S14 (COG0199): HH213_RS13245 (WP_110846392.1, 101 aa)
- RpsO, Ribosomal protein S15P/S13E (COG0184): HH213_RS01860 (WP_026637007.1, 89 aa)
- RpsP, Ribosomal protein S16 (COG0228): HH213_RS18630 (WP_072787273.1, 82 aa)
- RpsQ, Ribosomal protein S17 (COG0186): HH213_RS13225 (WP_055937633.1, 88 aa)
- RpsR, Ribosomal protein S18 (COG0238): HH213_RS03110 (WP_090176193.1, 96 aa)
- RpsS, Ribosomal protein S19 (COG0185): HH213_RS13200 (WP_050409767.1, 91 aa)
- RpsT, Ribosomal protein S20 (COG0268): HH213_RS19555 (WP_110846758.1, 88 aa)
- RpsU, Ribosomal protein S21 (COG0828): HH213_RS06135 (WP_008451879.1, 70 aa)
